Chlorophyll degradation in Rhamnella rubrinervis

Class: Porphyrin-containing compound metabolism. Proteins placed by automatic annotation (unreviewed entries).

Member: chlorophyllase (EC 3.1.1.14). Genes: FNV43_RR01595 (A0A8K0HQQ2)
  a chlorophyll + H2O = a chlorophyllide + phytol + H(+) [RHEA:19605]
Other members. Genes: FNV43_RR01594 (A0A8K0HQR7)
